Dimethylallyl diphosphate biosynthesis in Psilocybe cf. subviscida

Class: Isoprenoid biosynthesis. Proteins placed by automatic annotation (unreviewed entries).

Sub-pathway: dimethylallyl diphosphate from isopentenyl diphosphate
Step 1 of 1: isopentenyl-diphosphate Delta-isomerase (EC 5.3.3.2). Genes: D9619_003277 (A0A8H5AWX8)
  isopentenyl diphosphate = dimethylallyl diphosphate [RHEA:23284]
